A KEGG organism pathway
Organism: Parastagonospora nodorum (Eukaryotes > Fungi > Ascomycetes > Dothideomycetes)
Derived from the reference map by orthology, which does not show that the pathway is active here.

[Genes]
  SNOG_13012: hypothetical protein [K10884]
  SNOG_11900: hypothetical protein [K10885]
  SNOG_10525: hypothetical protein [K10777; EC 6.5.1.1]
  SNOG_11159: hypothetical protein [K10777; EC 6.5.1.1]
  SNOG_14194: hypothetical protein [K10866; EC 3.6.-.-]
  SNOG_14985: hypothetical protein [K10865]
  SNOG_13791: hypothetical protein [K10981; EC 2.7.7.7]
  SNOG_06846: hypothetical protein [K10981; EC 2.7.7.7]
  SNOG_02751: hypothetical protein [K04799; EC 3.1.-.-]

The pathway described above: Non-homologous end-joining - Parastagonospora nodorum
KEGG pathway pno03450
Class: Genetic Information Processing > Replication and repair
